Starch and sucrose metabolism in [Leptolyngbya] sp. PCC 7376
Subsystem of KBase model GCF_000316605.1, a genome-scale metabolic model of [Leptolyngbya] sp. PCC 7376. It holds 6 reactions and 4 genes.
The model file names no subsystems; reactions are grouped by the subsystem or pathway that their identifiers have in BiGG, VMH, KEGG or MetaCyc, so a group may be only a fragment of its pathway.

- ATP + Glucose-1-phosphate ⇌ PPi + ADPglucose in the cytosol. ATP:alpha-D-glucose-1-phosphate adenylyltransferase (EC 2.7.7.27), encoded by LEPTO7376_RS22560.
- beta-D-Glucose 1-phosphate ⇌ beta-D-Glucose 6-phosphate in the cytosol. beta-D-Glucose 1-phosphate 1,6-phosphomutase (EC 5.4.2.6), encoded by LEPTO7376_RS02910.
- Maltose + Amylotriose ⇌ D-Glucose + Maltotetraose in the cytosol. Amylomaltase (maltotriose) (EC 2.4.1.25, 2.4.1.8, 3.2.1.20), encoded by LEPTO7376_RS20815.
- Maltose + Maltotetraose ⇌ D-Glucose + Maltopentaose in the cytosol. Amylomaltase (maltotetraose) (EC 2.4.1.25, 2.4.1.8, 3.2.1.20), encoded by LEPTO7376_RS20815.
- Maltose + Maltopentaose ⇌ D-Glucose + Maltohexaose in the cytosol. Amylomaltase (maltopentaose) (EC 2.4.1.25, 2.4.1.8, 3.2.1.20), encoded by LEPTO7376_RS20815.
- CTP + Glucose-1-phosphate ⇌ PPi + CDP-glucose in the cytosol. CTP:alpha-D-glucose-1-phosphate cytidylyltransferase (EC 2.7.7.33), encoded by LEPTO7376_RS02690.